L-isoleucine biosynthesis in Candidatus Sulfurimonas marisnigri

Class: Amino-acid biosynthesis. Proteins placed by automatic annotation (unreviewed entries).

Sub-pathway: 2-oxobutanoate from L-threonine
Step 1 of 1: L-serine ammonia-lyase (EC 4.3.1.17). Genes: HUE87_06895 (A0A7S7LYI0)
  L-serine = pyruvate + NH4(+) [RHEA:19169]

Sub-pathway: L-isoleucine from 2-oxobutanoate
Step 1 of 4: acetolactate synthase (EC 2.2.1.6). Genes: HUE87_06885 (A0A7S7LZC0), ilvN (HUE87_06880, A0A7S7RQX5)
  2 pyruvate + H(+) = (2S)-2-acetolactate + CO2 [RHEA:25249]
Step 2 of 4: ketol-acid reductoisomerase (NADP(+)) (EC 1.1.1.86); ketol-acid reductoisomerase [NAD(P)(+)] (EC 1.1.1.383). Genes: ilvC (HUE87_02825, A0A7S7M1G9)
  (2R)-2,3-dihydroxy-3-methylbutanoate + NADP(+) = (2S)-2-acetolactate + NADPH + H(+) [RHEA:22068]
  (2R,3R)-2,3-dihydroxy-3-methylpentanoate + NADP(+) = (S)-2-ethyl-2-hydroxy-3-oxobutanoate + NADPH + H(+) [RHEA:13493]
Step 3 of 4: dihydroxy-acid dehydratase (EC 4.2.1.9). Genes: ilvD (HUE87_11740, A0A7S7RQE2)
  (2R)-2,3-dihydroxy-3-methylbutanoate = 3-methyl-2-oxobutanoate + H2O [RHEA:24809]
  (2R,3R)-2,3-dihydroxy-3-methylpentanoate = (S)-3-methyl-2-oxopentanoate + H2O [RHEA:27694]
Step 4 of 4: branched-chain-amino-acid transaminase (EC 2.6.1.42). Genes: ilvE (HUE87_11115, A0A7S7LZN6)
  L-leucine + 2-oxoglutarate = 4-methyl-2-oxopentanoate + L-glutamate [RHEA:18321]
  L-valine + 2-oxoglutarate = 3-methyl-2-oxobutanoate + L-glutamate [RHEA:24813]
  L-isoleucine + 2-oxoglutarate = (S)-3-methyl-2-oxopentanoate + L-glutamate [RHEA:24801]
